MapMan bin: Carbohydrate metabolism > oxidative pentose phosphate pathway > oxidative phase
Species: Cucumis sativus
Database: MapMan bin assignment (MapMan store resource 536)
Identifier: 3.9.1
Parent bin: Carbohydrate metabolism > oxidative pentose phosphate pathway
Child terms with annotated genes: Carbohydrate metabolism > oxidative pentose phosphate pathway > oxidative phase > glucose-6-phosphate dehydrogenase (3); Carbohydrate metabolism > oxidative pentose phosphate pathway > oxidative phase > 6-phosphogluconolactonase (3); Carbohydrate metabolism > oxidative pentose phosphate pathway > oxidative phase > 6-phosphogluconate dehydrogenase (2)

Carbohydrate metabolism > oxidative pentose phosphate pathway > oxidative phase > glucose-6-phosphate dehydrogenase (3):
csav3_2g007280, csav3_4g029990, csav3_4g031080

Carbohydrate metabolism > oxidative pentose phosphate pathway > oxidative phase > 6-phosphogluconolactonase (3):
csav3_5g000220 csav3_5g000230 csav3_5g033390

Carbohydrate metabolism > oxidative pentose phosphate pathway > oxidative phase > 6-phosphogluconate dehydrogenase (2):
- csav3_5g038830
- csav3_4g006330
